7,8-dihydroneopterin triphosphate biosynthesis in Methylocucumis oryzae

Class: Cofactor biosynthesis. Proteins placed by automatic annotation (unreviewed entries).

Sub-pathway: 7,8-dihydroneopterin triphosphate from GTP
Step 1 of 1: GTP cyclohydrolase I (EC 3.5.4.16). Genes: folE (VZ94_06285, A0A0F3IKK6)
  GTP + H2O = 7,8-dihydroneopterin 3'-triphosphate + formate + H(+) [RHEA:17473]
